Organism: Homo sapiens
Evidence: text mining, prediction, high-throughput screens or automatic expansion of pathway diagrams; not curated as such by hand

Text-mined or predicted regulation:
1. Transcription factors without a cited paper, each regulates transcription of [this gene product]: CEBPA [ARACNe-GTEx, PAZAR, DoRothEA confidence D]; CTCF, E2F4, ETS1, HNF4A [PAZAR, DoRothEA confidence D]; EP300 [ENCODE-distal]; USF1 [ENCODE-proximal]

Intercellular roles and location: intracellular, plasma membrane, receptor, transmembrane, transporter

Target: SLC16A13
Identifier: Q7RTY0
Protein name: Monocarboxylate transporter 13